Lipid metabolism > fatty acid biosynthesis > acetyl-CoA generation > plastidial pyruvate dehydrogenase complex
Magnolia biondii, MapMan bin assignment (PLAZA 5.0)

Identifier: 5.1.2.2
Parent bin: Lipid metabolism > fatty acid biosynthesis > acetyl-CoA generation
Child terms with annotated genes: Lipid metabolism > fatty acid biosynthesis > acetyl-CoA generation > plastidial pyruvate dehydrogenase complex > E1 pyruvate dehydrogenase subcomplex (3); Lipid metabolism > fatty acid biosynthesis > acetyl-CoA generation > plastidial pyruvate dehydrogenase complex > dihydrolipoamide acetyltransferase component E2 (2); Lipid metabolism > fatty acid biosynthesis > acetyl-CoA generation > plastidial pyruvate dehydrogenase complex > dihydrolipoamide dehydrogenase component E3 (1)

Lipid metabolism > fatty acid biosynthesis > acetyl-CoA generation > plastidial pyruvate dehydrogenase complex > E1 pyruvate dehydrogenase subcomplex (3):
MBI04_g22065_MAGBIO MBI12_g11800_MAGBIO MBI18_g24472_MAGBIO

Lipid metabolism > fatty acid biosynthesis > acetyl-CoA generation > plastidial pyruvate dehydrogenase complex > dihydrolipoamide acetyltransferase component E2 (2):
MBI15_g36153_MAGBIO, MBI17_g15290_MAGBIO

Lipid metabolism > fatty acid biosynthesis > acetyl-CoA generation > plastidial pyruvate dehydrogenase complex > dihydrolipoamide dehydrogenase component E3 (1):
MBI18_g28441_MAGBIO
